Organism: Emcibacter nanhaiensis. Proteins placed by automatic annotation (unreviewed entries).

Sub-pathway: L-glutamate from L-proline
Step 2 of 2: L-glutamate gamma-semialdehyde dehydrogenase (EC 1.2.1.88); proline dehydrogenase (EC 1.5.5.2). Genes: putA (FIV46_13560, A0A501PG90)
  L-glutamate 5-semialdehyde + NAD(+) + H2O = L-glutamate + NADH + 2 H(+) [RHEA:30235]
  L-proline + a quinone = (S)-1-pyrroline-5-carboxylate + a quinol + H(+) [RHEA:23784]

Pathway: L-proline degradation into L-glutamate (amino-acid degradation) in Emcibacter nanhaiensis.
